Organism: Desertihabitans brevis. Proteins placed by automatic annotation (unreviewed entries).

Sub-pathway: UDP-N-acetyl-alpha-D-glucosamine from N-acetyl-alpha-D-glucosamine 1-phosphate
Step 1 of 1: UDP-N-acetylglucosamine diphosphorylase (EC 2.7.7.23); glucosamine-1-phosphate N-acetyltransferase (EC 2.3.1.157). Genes: glmU (DT076_05145, A0A367YY07)
  N-acetyl-alpha-D-glucosamine 1-phosphate + UTP + H(+) = UDP-N-acetyl-alpha-D-glucosamine + diphosphate [RHEA:13509]
  alpha-D-glucosamine 1-phosphate + acetyl-CoA = N-acetyl-alpha-D-glucosamine 1-phosphate + CoA + H(+) [RHEA:13725]

Pathway: UDP-N-acetyl-alpha-D-glucosamine biosynthesis (nucleotide-sugar biosynthesis) in Desertihabitans brevis.
